DTTP biosynthesis in Antarcticibacterium arcticum

Class: Pyrimidine metabolism. Proteins placed by automatic annotation (unreviewed entries).

Member: thymidylate synthase (EC 2.1.1.45). Genes: thyA (FK178_09535, A0A5B8YJY7)
  dUMP + (6R)-5,10-methylene-5,6,7,8-tetrahydrofolate = 7,8-dihydrofolate + dTMP [RHEA:12104]
